UDP-α-D-glucuronate biosynthesis (from UDP-glucose)

Organism: Solanum pennellii
Source: SpennelliiCyc enzyme list, placed on PMN pathways by enzyme name (computationally predicted pathway/genome database)

Identifier: PWY-7346
Synonyms: UDP-α-D-glucuronate biosynthesis; UDP-glucuronic acid biosynthesis (from UDP-glucose); UDP-GlcA biosynthesis
Pathway class: UDP-sugar Biosynthesis
Part of: UDP-α-D-xylose biosynthesis
Linked pathways: UDP-α-D-glucose -> UDP-α-D-glucose biosynthesis I
Evidence in the reference record: experimental

Summary (from the reference record of this pathway):
General Background UDP-α-D-glucuronate is a common compound found in all kingdoms of life. In some Gram-negative bacteria it is a precursor for synthesis of the O-antigen, a component of the outer membrane lipopolysaccharides (see superpathway of UDP-glucose-derived O-antigen building blocks biosynthesis), or of cell wall components such as colanic acid (see colanic acid building blocks biosynthesis). In some Gram-positive bacteria it is involved in the synthesis of the capsular polysaccharide [PMID 7929009]. In plants a large amount of the cell-wall biomass is derived from UDP-α-D-glucuronate through the complex interconversion of nucleotide sugars (for review see [PMID 15134748]). UDP-α-D-glucuronate is converted to a number of other sugars including UDP-α-D-galacturonate, UDP-α-D-xylose and UDP-β-L-arabinopyranose (see UDP-sugars interconversion), which form diverse plant cell wall hemicellulose polymers. In animals UDP-α-D-glucuronate is an intermediate in the synthesis of L-ascorbate by certain organsisms (see L-ascorbate biosynthesis IV and L-ascorbate biosynthesis V). The other anomeric form, β-D-glucuronate, is found in glycosaminoglycan side chains of proteoglycan core proteins and polymers, such as hyaluronan and chondroitin sulfate. It is also the substrate for liver glucuronosyltransferases that glucuronidate xenobiotics and some endogenous compounds in an important pathway for the metabolism of toxins and drugs. The resulting glucuronides are rapidly excreted through the biliary tract or kidneys (in [PMID 9737970]). About This Pathway The most common route for formation of UDP-α-D-glucuronate is by the hydroxylation of UDP-α-D-glucose, catalyzed by EC 1.1.1.22, UDP-glucose 6-dehydrogenase. A second route has been observed in plants, starting with the polyol myo-inositol (see UDP-α-D-glucuronate biosynthesis (from myo-inositol)).

Reaction steps:
1. UDP-α-D-glucose + H2O + 2 NAD+ => UDP-α-D-glucuronate + 2 NADH + 3 H+ (EC 1.1.1.22; UGD-RXN)
   enzyme: UDP-glucose 6-dehydrogenase, encoded by Sopen12g026930, Sopen02g016270, Sopen02g033400, Sopen03g034390, Sopen06g026840

Genes (5): Sopen12g026930, Sopen02g016270, Sopen02g033400, Sopen03g034390, Sopen06g026840
